Urea degradation in Cupriavidus basilensis

Class: Nitrogen metabolism. Proteins placed by automatic annotation (unreviewed entries).

Sub-pathway: CO(2) and NH(3) from urea (urease route)
Step 1 of 1: urease (EC 3.5.1.5). Genes: ureB (RR42_m1171, A0A0C4Y0T9), ureA (RR42_m1169, A0A0C4Y6C6), ureC (RR42_m1172, A0A0C4Y6N3)
  urea + 2 H2O + H(+) = hydrogencarbonate + 2 NH4(+) [RHEA:20557]
